# Efferocytosis - Alicycliphilus denitrificans BC
KEGG pathway adn04148
Organism: Alicycliphilus denitrificans BC (Prokaryotes > Bacteria > Betaproteobacteria > Alicycliphilus)
Genes are placed on KEGG's reference pathway by orthology. The organism may not use every step.
Class: Cellular Processes > Transport and catabolism

## Genes
* Alide_0380: arginase [K01476; EC 3.5.3.1]
* Alide_0903: ubiquinol-cytochrome c reductase, iron-sulfur subunit [K00411; EC 7.1.1.8]
